Phenylalanine metabolism - Halapricum salinum
KEGG pathway hsn00360
Organism: Halapricum salinum (Prokaryotes > Archaea > Methanobacteriota > Halapricum)
The steps and any description are KEGG's general ones. This genome's genes are matched to them by orthology.
Class: Metabolism > Amino acid metabolism

Reactions:
  2-(1,2-Epoxy-1,2-dihydrophenyl)acetyl-CoA <=> 2-Oxepin-2(3H)-ylideneacetyl-CoA (R09837, EC 5.3.3.18). Catalysed by 2-(1,2-epoxy-1,2-dihydrophenyl)acetyl-CoA isomerase: DV733_00785.
  3-Oxo-5,6-dehydrosuberyl-CoA => 5-Carboxy-2-pentenoyl-CoA. 3-Oxo-5,6-dehydrosuberyl-CoA + CoA <=> 5-Carboxy-2-pentenoyl-CoA + Acetyl-CoA (R09839, EC 2.3.1.223). Catalysed by 2-(1,2-epoxy-1,2-dihydrophenyl)acetyl-CoA isomerase: DV733_00785.
  (3S)-3-Hydroxyadipyl-CoA => 3-Oxoadipyl-CoA. (3S)-3-Hydroxyadipyl-CoA + NAD+ <=> 3-Oxoadipyl-CoA + NADH + H+ (R06941, EC 1.1.1.157). Catalysed by 3-hydroxybutyryl-CoA dehydrogenase: DV733_00640, DV733_14140.
  Phenylpyruvate <=> L-Phenylalanine. L-Phenylalanine + 2-Oxoglutarate <=> Phenylpyruvate + L-Glutamate (R00694, EC 2.6.1.1, 2.6.1.9). Catalysed by aspartate aminotransferase: DV733_13190, DV733_01765; histidinol-phosphate aminotransferase: DV733_16445.
  L-Phenylalanine => 2-Phenylacetamide. L-Phenylalanine + Oxygen <=> 2-Phenylacetamide + CO2 (R00698, EC 1.11.1.21). Catalysed by catalase-peroxidase: katG (DV733_14175).
